Organism: Oryza alta
Source: MapMan bin assignment (PLAZA 5.0)

Genes assigned to this bin (2):
- GWHGAZTO091639
- GWHGAZTO044134

MapMan bin: Chromatin organisation > nucleosome remodeling > other chromatin remodeling activities > Rad5/16-like group > chromatin remodeling factor (Rad5-like)
Identifier: 12.4.8.3.2
Parent bin: Chromatin organisation > nucleosome remodeling > other chromatin remodeling activities > Rad5/16-like group
